One subsystem of Path2Models BMID000000141152, a genome-scale metabolic model of Shewanella sp. (strain ANA-3): 8 reactions and 5 genes.
The model assigns no subsystems; reactions are grouped by the KEGG pathway of their KEGG reaction, so a group may be only a fragment of its pathway. Arrows are two-way because the pipeline did not curate directions.

reaction | equation | compartment | EC | gene rule | PMID
trans-1,3-Dichloropropene chlorohydrolase | H2O + (E)-1,3-dichloropropene <-> H(+) + Cl(-) + 3-chloroprop-2-en-1-ol | intracellular | 3.8.1.5 | Shewana3_2714 | -
trans-3-Chloro-2-propene-1-ol:NAD+ oxidoreductase | H(+) + NADH(2-) + trans-3-Chloroallyl aldehyde <-> 3-chloroprop-2-en-1-ol + NAD(+) | intracellular | 1.1.1.1 | Shewana3_1788 or Shewana3_1837 or Shewana3_2938 | -
cis-3-chloro-2-propene-1-ol:NAD+ oxidoreductase | H(+) + NADH(2-) + cis-3-Chloroallyl aldehyde <-> cis-3-chloroprop-2-en-1-ol + NAD(+) | intracellular | 1.1.1.1 | Shewana3_1788 or Shewana3_1837 or Shewana3_2938 | -
cis-1,3-Dichloropropene chlorohydrolase | H2O + (Z)-1,3-dichloropropene <-> H(+) + Cl(-) + cis-3-chloroprop-2-en-1-ol | intracellular | 3.8.1.5 | Shewana3_2714 | -
1,2-Dichloroethane halidohydrolase | H2O + 1,2-dichloroethane <-> H(+) + 2-chloroethanol + Cl(-) | intracellular | 3.8.1.5 | Shewana3_2714 | -
Chloroacetaldehyde:NAD+ oxidoreductase | 2 H(+) + NADH(2-) + chloroacetate <-> chloroacetaldehyde + H2O + NAD(+) | intracellular | 1.2.1.-, 1.2.1.3 | Shewana3_0250 | -
R05237 | H2O + trans-3-Chloroallyl aldehyde <-> 2 H(+) + 3-chloroacrylate | intracellular | 1.2.1.3 | Shewana3_0250 | -
R05238 | H2O + cis-3-Chloroallyl aldehyde <-> 2 H(+) + cis-3-Chloroacrylic acid | intracellular | 1.2.1.3 | Shewana3_0250 | -

Genes: Shewana3_2714, Shewana3_1788, Shewana3_1837, Shewana3_2938, Shewana3_0250

Subsystem: Chloroalkane and chloroalkene degradation